Organism: Aequoribacter fuscus. Proteins placed by automatic annotation (unreviewed entries).

Member: ribonucleoside-diphosphate reductase (EC 1.17.4.1). Genes: IMCC3088_1550 (F3KYF5)
  a 2'-deoxyribonucleoside 5'-diphosphate + [thioredoxin]-disulfide + H2O = a ribonucleoside 5'-diphosphate + [thioredoxin]-dithiol [RHEA:23252]
Other members. Genes: IMCC3088_1549 (F3KYF4)

Pathway: DNA replication (genetic information processing) in Aequoribacter fuscus.
